Tetrahydrofolate interconversion in Roseovarius litoreus

Class: One-carbon metabolism. Proteins placed by automatic annotation (unreviewed entries).

Member: glycine hydroxymethyltransferase (EC 2.1.2.1); D-alanine 2-hydroxymethyltransferase (EC 2.1.2.7). Genes: glyA (SAMN05443432_104301, A0A1M7FSM2)
  (6R)-5,10-methylene-5,6,7,8-tetrahydrofolate + glycine + H2O = (6S)-5,6,7,8-tetrahydrofolate + L-serine [RHEA:15481]
  (6R)-5,10-methylene-5,6,7,8-tetrahydrofolate + D-alanine + H2O = 2-methylserine + (6S)-5,6,7,8-tetrahydrofolate [RHEA:10064]
Member: methylenetetrahydrofolate reductase (NADH) (EC 1.5.1.54); methylenetetrahydrofolate reductase [NAD(P)H] (EC 1.5.1.20). Genes: SAMN05443432_10359 (A0A1M7DU36)
  (6S)-5-methyl-5,6,7,8-tetrahydrofolate + NAD(+) = (6R)-5,10-methylene-5,6,7,8-tetrahydrofolate + NADH + H(+) [RHEA:19821]
Member: formate--tetrahydrofolate ligase (EC 6.3.4.3). Genes: fhs (SAMN05443432_10191, A0A1M6ZKG6)
  (6S)-5,6,7,8-tetrahydrofolate + formate + ATP = (6R)-10-formyltetrahydrofolate + ADP + phosphate [RHEA:20221]
Member: methenyltetrahydrofolate cyclohydrolase (EC 3.5.4.9); methylenetetrahydrofolate dehydrogenase (NADP(+)) (EC 1.5.1.5). Genes: folD (SAMN05443432_10190, A0A1M6ZK53)
  (6R)-5,10-methenyltetrahydrofolate + H2O = (6R)-10-formyltetrahydrofolate + H(+) [RHEA:23700]
  (6R)-5,10-methylene-5,6,7,8-tetrahydrofolate + NADP(+) = (6R)-5,10-methenyltetrahydrofolate + NADPH [RHEA:22812]
